MapMan bin: RNA processing > pre-mRNA splicing > spliceosome assembly and disassembly > Intron-Lariat Spliceosome (ILS) complex
Species: Carica papaya
Database: MapMan bin assignment (PLAZA 5.0)
Identifier: 16.2.7.3
Parent bin: RNA processing > pre-mRNA splicing > spliceosome assembly and disassembly
Child terms with annotated genes: RNA processing > pre-mRNA splicing > spliceosome assembly and disassembly > Intron-Lariat Spliceosome (ILS) complex > component STIPL (1); RNA processing > pre-mRNA splicing > spliceosome assembly and disassembly > Intron-Lariat Spliceosome (ILS) complex > helicase component Prp43 (1)

RNA processing > pre-mRNA splicing > spliceosome assembly and disassembly > Intron-Lariat Spliceosome (ILS) complex > component STIPL (1):
- Cpa.g.sc43.153

RNA processing > pre-mRNA splicing > spliceosome assembly and disassembly > Intron-Lariat Spliceosome (ILS) complex > helicase component Prp43 (1):
Cpa.g.sc18.90
